A KEGG organism pathway
Organism: Leclercia sp. W17 (Prokaryotes > Bacteria > Enterobacteria > Leclercia)
The steps and any description are KEGG's general ones. This genome's genes are matched to them by orthology.

## Reaction sequence 1
(1) L-Arginine => N2-Succinyl-L-arginine. Succinyl-CoA + L-Arginine <=> CoA + N2-Succinyl-L-arginine (R00832, EC 2.3.1.109). Catalysed by arginine N-succinyltransferase: DVA44_14240.
(2) N2-Succinyl-L-arginine => N2-Succinyl-L-ornithine. N2-Succinyl-L-arginine + 2 H2O <=> N2-Succinyl-L-ornithine + CO2 + 2 Ammonia (R04189, EC 3.5.3.23). Catalysed by succinylarginine dihydrolase: astB (DVA44_14230).
(3) N2-Succinyl-L-ornithine => N-Succinyl-L-glutamate 5-semialdehyde. N2-Succinyl-L-ornithine + 2-Oxoglutarate <=> N-Succinyl-L-glutamate 5-semialdehyde + L-Glutamate (R04217, EC 2.6.1.81). Catalysed by succinylornithine aminotransferase: DVA44_14245.
(4) N-Succinyl-L-glutamate 5-semialdehyde => N-Succinyl-L-glutamate. N-Succinyl-L-glutamate 5-semialdehyde + NAD+ + H2O <=> N-Succinyl-L-glutamate + NADH + H+ (R05049, EC 1.2.1.71). Catalysed by succinylglutamic semialdehyde dehydrogenase: astD (DVA44_14235).
(5) N-Succinyl-L-glutamate => L-Glutamate. N-Succinyl-L-glutamate + H2O <=> L-Glutamate + Succinate (R00411, EC 3.5.1.96). Catalysed by succinylglutamate desuccinylase: astE (DVA44_14225).

## Reaction sequence 2
(1) L-Arginine => Agmatine. L-Arginine <=> Agmatine + CO2 (R00566, EC 4.1.1.19). Catalysed by arginine decarboxylase: DVA44_03960.
(2) Agmatine => Putrescine. Agmatine + H2O <=> Putrescine + Urea (R01157, EC 3.5.3.11). Catalysed by agmatinase: speB (DVA44_03985).
(3) New starting compound: S-Adenosyl-L-methionine => S-Adenosylmethioninamine. S-Adenosyl-L-methionine + H+ <=> S-Adenosylmethioninamine + CO2 (R00178, EC 4.1.1.50). Catalysed by S-adenosylmethionine decarboxylase: DVA44_19990.
(4) S-Adenosylmethioninamine + Putrescine => Spermidine. S-Adenosylmethioninamine + Putrescine <=> 5'-Methylthioadenosine + Spermidine (R01920, EC 2.5.1.16). Catalysed by spermidine synthase: DVA44_19985.

## Reaction sequence 3
(1) L-Glutamate => L-Glutamyl 5-phosphate. ATP + L-Glutamate <=> ADP + L-Glutamyl 5-phosphate (R00239, EC 2.7.2.11). Catalysed by glutamate 5-kinase: DVA44_19445.
(2) L-Glutamyl 5-phosphate => L-Glutamate 5-semialdehyde. L-Glutamate 5-semialdehyde + Orthophosphate + NADP+ <=> L-Glutamyl 5-phosphate + NADPH + H+ (R03313, EC 1.2.1.41). Catalysed by glutamate-5-semialdehyde dehydrogenase: proA (DVA44_19440).
(3) L-Glutamate 5-semialdehyde <=> (S)-1-Pyrroline-5-carboxylate. L-Glutamate 5-semialdehyde <=> (S)-1-Pyrroline-5-carboxylate + H2O (R03314). Non-enzymatic.
(4) (S)-1-Pyrroline-5-carboxylate <=> L-Proline. L-Proline + NADP+ <=> (S)-1-Pyrroline-5-carboxylate + NADPH + H+ (R01251, EC 1.5.1.2). Catalysed by pyrroline-5-carboxylate reductase: DVA44_18880.

## Reaction sequence 4
(1) L-Proline => (S)-1-Pyrroline-5-carboxylate. L-Proline + Quinone <=> (S)-1-Pyrroline-5-carboxylate + Hydroquinone (R01253, EC 1.5.5.2). Catalysed by RHH-type transcriptional regulator, proline utilization regulon repressor / proline dehydrogenase / delta 1-pyrroline-5-carboxylate dehydrogenase: DVA44_15405.
(2) (S)-1-Pyrroline-5-carboxylate <=> L-Glutamate 5-semialdehyde. L-Glutamate 5-semialdehyde <=> (S)-1-Pyrroline-5-carboxylate + H2O (R03314). Non-enzymatic.
(3) L-Glutamate 5-semialdehyde => L-Glutamate. L-Glutamate 5-semialdehyde + NADP+ + H2O <=> L-Glutamate + NADPH + H+ (R13148, EC 1.2.1.88). Catalysed by RHH-type transcriptional regulator, proline utilization regulon repressor / proline dehydrogenase / delta 1-pyrroline-5-carboxylate dehydrogenase: DVA44_15405.

## Further reactions
N4-Acetylaminobutanal => 4-Acetamidobutanoate. N4-Acetylaminobutanal + NAD+ + H2O <=> 4-Acetamidobutanoate + NADH + H+ (R05050, EC 1.2.1.3). Catalysed by aldehyde dehydrogenase (NAD+): DVA44_21060.
(S)-1-Pyrroline-5-carboxylate <=> L-Proline. L-Proline + NAD+ <=> (S)-1-Pyrroline-5-carboxylate + NADH + H+ (R01248, EC 1.5.1.2). Catalysed by pyrroline-5-carboxylate reductase: DVA44_18880.
L-Ornithine => Putrescine. L-Ornithine <=> Putrescine + CO2 (R00670, EC 4.1.1.17). Catalysed by ornithine decarboxylase: DVA44_03820.
4-Guanidinobutanamide => 4-Guanidinobutanoate. 4-Guanidinobutanamide + H2O <=> 4-Guanidinobutanoate + Ammonia (R03180, EC 3.5.1.4). Catalysed by amidase: DVA44_09625.
4-Aminobutyraldehyde => 4-Aminobutanoate. 4-Aminobutyraldehyde + NADP+ + H2O <=> 4-Aminobutanoate + NADPH + H+ (R01986, EC 1.2.1.3). Catalysed by aldehyde dehydrogenase (NAD+): DVA44_21060.
4-Aminobutyraldehyde => 4-Aminobutanoate. 4-Aminobutyraldehyde + NAD+ + H2O <=> 4-Aminobutanoate + NADH + H+ (R02549, EC 1.2.1.19, 1.2.1.3). Catalysed by aldehyde dehydrogenase (NAD+): DVA44_21060; aminobutyraldehyde dehydrogenase: patD (DVA44_11590), patD (DVA44_21215).
Putrescine => 4-Aminobutyraldehyde. Putrescine + 2-Oxoglutarate <=> 4-Aminobutyraldehyde + L-Glutamate (R01155, EC 2.6.1.82). Catalysed by putrescine aminotransferase: ygjG (DVA44_03140).
Creatinine => N-Methylhydantoin. Creatinine + H2O <=> N-Methylhydantoin + Ammonia (R02922, EC 3.5.4.21). Catalysed by cytosine/creatinine deaminase: DVA44_01830.
L-Glutamate 5-semialdehyde => L-Glutamate. L-Glutamate 5-semialdehyde + NAD+ + H2O <=> L-Glutamate + NADH + H+ (R00245, EC 1.2.1.88). Catalysed by RHH-type transcriptional regulator, proline utilization regulon repressor / proline dehydrogenase / delta 1-pyrroline-5-carboxylate dehydrogenase: DVA44_15405.
(S)-1-Pyrroline-5-carboxylate => L-Glutamate. (S)-1-Pyrroline-5-carboxylate + NAD+ + 2 H2O <=> L-Glutamate + NADH + H+ (R00707, EC 1.2.1.88). Catalysed by RHH-type transcriptional regulator, proline utilization regulon repressor / proline dehydrogenase / delta 1-pyrroline-5-carboxylate dehydrogenase: DVA44_15405.
L-1-Pyrroline-3-hydroxy-5-carboxylate => Hydroxyproline. Hydroxyproline + NAD+ <=> L-1-Pyrroline-3-hydroxy-5-carboxylate + NADH + H+ (R03291, EC 1.5.1.2). Catalysed by pyrroline-5-carboxylate reductase: DVA44_18880.
L-1-Pyrroline-3-hydroxy-5-carboxylate => Hydroxyproline. Hydroxyproline + NADP+ <=> L-1-Pyrroline-3-hydroxy-5-carboxylate + NADPH + H+ (R03293, EC 1.5.1.2). Catalysed by pyrroline-5-carboxylate reductase: DVA44_18880.
L-4-Hydroxyglutamate semialdehyde => L-erythro-4-Hydroxyglutamate. L-erythro-4-Hydroxyglutamate + NADH + H+ <=> L-4-Hydroxyglutamate semialdehyde + NAD+ + H2O (R05051, EC 1.2.1.88). Catalysed by RHH-type transcriptional regulator, proline utilization regulon repressor / proline dehydrogenase / delta 1-pyrroline-5-carboxylate dehydrogenase: DVA44_15405.
L-erythro-4-Hydroxyglutamate => (4R)-4-Hydroxy-2-oxoglutarate. L-erythro-4-Hydroxyglutamate + 2-Oxoglutarate <=> (4R)-4-Hydroxy-2-oxoglutarate + L-Glutamate (R05052, EC 2.6.1.1). Catalysed by aspartate aminotransferase: DVA44_15930.
L-1-Pyrroline-3-hydroxy-5-carboxylate => L-erythro-4-Hydroxyglutamate. L-1-Pyrroline-3-hydroxy-5-carboxylate + NAD+ + 2 H2O <=> L-erythro-4-Hydroxyglutamate + NADH + H+ (R04444, EC 1.2.1.88). Catalysed by RHH-type transcriptional regulator, proline utilization regulon repressor / proline dehydrogenase / delta 1-pyrroline-5-carboxylate dehydrogenase: DVA44_15405.
L-1-Pyrroline-3-hydroxy-5-carboxylate => L-erythro-4-Hydroxyglutamate. L-1-Pyrroline-3-hydroxy-5-carboxylate + NADP+ + 2 H2O <=> L-erythro-4-Hydroxyglutamate + NADPH + H+ (R04445, EC 1.2.1.88). Catalysed by RHH-type transcriptional regulator, proline utilization regulon repressor / proline dehydrogenase / delta 1-pyrroline-5-carboxylate dehydrogenase: DVA44_15405.

## Compounds on the reference map, across all species
Peptide; S-Adenosyl-L-methionine; Pyruvate; L-Glutamate; Glyoxylate; L-Arginine; L-Ornithine; Urea; Putrescine; L-Proline; Agmatine; Sarcosine; p-Coumaroyl-CoA; Creatine; Spermidine; 4-Aminobutanoate; Feruloyl-CoA; 5-Aminopentanoate; N-Carbamoylputrescine; L-Aspartate 4-semialdehyde; Nitric oxide; 4-Aminobutyraldehyde; Guanidinoacetate; Spermine; D-Proline; Creatinine; Homocarnosine; 1,3-Diaminopropane; 4-Guanidinobutanoate; N-Carbamoylsarcosine; 5-Amino-2-oxopentanoic acid; S-Adenosylmethioninamine; Hydroxyproline; L-Glutamate 5-semialdehyde; N-Acetyl-L-glutamate 5-semialdehyde; Nopaline; Phosphocreatine; N-Methylhydantoin; 4-Guanidinobutanal; N-Acetylputrescine; 4-Acetamidobutanoate; 4-Guanidinobutanamide; Phosphoguanidinoacetate; L-Glutamyl 5-phosphate; N2-Succinyl-L-arginine; Norspermidine; N2-Succinyl-L-ornithine; 1-Pyrroline-2-carboxylate; 5-Guanidino-2-oxopentanoate; (S)-1-Pyrroline-5-carboxylate; Octopine; L-1-Pyrroline-3-hydroxy-5-carboxylate; trans-3-Hydroxy-L-proline; N-Succinyl-L-glutamate; N-Succinyl-L-glutamate 5-semialdehyde; N(omega)-Hydroxyarginine; N4-Acetylaminobutanal; L-4-Hydroxyglutamate semialdehyde; L-Arginine phosphate; (4R)-4-Hydroxy-2-oxoglutarate; L-erythro-4-Hydroxyglutamate; Feruloylputrescine; gamma-L-Glutamylputrescine; gamma-Glutamyl-gamma-aminobutyraldehyde; 4-(L-gamma-Glutamylamino)butanoate; Carboxyspermidine; Carboxynorspermidine; p-Coumaroylputrescine; cis-3-Hydroxy-L-proline; N1-(3-Aminopropyl)agmatine; N1-[(S)-3-amino-3-carboxypropyl]agmatine

This pathway is Arginine and proline metabolism - Leclercia sp. W17.
KEGG pathway lee00330
Class: Metabolism > Amino acid metabolism

## Modules complete in this genome
Polyamine biosynthesis, arginine => agmatine => putrescine => spermidine (M00133)
Proline biosynthesis, glutamate => proline (M00015)
Arginine succinyltransferase pathway, arginine => glutamate (M00879)
Proline degradation, proline => glutamate (M00970)

## Related pathways
Citrate cycle (TCA cycle); Arginine biosynthesis; Alanine, aspartate and glutamate metabolism; Glycine, serine and threonine metabolism; Cysteine and methionine metabolism; Lysine degradation; beta-Alanine metabolism; D-Amino acid metabolism; Glutathione metabolism; Glyoxylate and dicarboxylate metabolism; Butanoate metabolism; Pantothenate and CoA biosynthesis
